Sucrose metabolism in Cronobacter turicensis z3032

Class: Glycan biosynthesis. Proteins placed by automatic annotation (unreviewed entries).

Other members. Genes: scrB (Ctu_04460, C9XU63)
